L-kynurenine degradation in Nonomuraea deserti

Class: Amino-acid degradation. Proteins placed by automatic annotation (unreviewed entries).

Sub-pathway: L-alanine and anthranilate from L-kynurenine
Step 1 of 1: kynureninase (EC 3.7.1.3). Genes: kynU (E1292_18805, A0A4R4VGN9)
  L-kynurenine + H2O = anthranilate + L-alanine + H(+) [RHEA:16813]
  3-hydroxy-L-kynurenine + H2O = 3-hydroxyanthranilate + L-alanine + H(+) [RHEA:25143]
